Starch and sucrose metabolism - Neorhizobium galegae bv. officinalis bv. officinalis HAMBI 1141
KEGG pathway ngl00500
Organism: Neorhizobium galegae bv. officinalis bv. officinalis HAMBI 1141 (Prokaryotes > Bacteria > Alphaproteobacteria > Neorhizobium)
Derived from the reference map by orthology, which does not show that the pathway is active here.
Class: Metabolism > Carbohydrate metabolism

[Trehalose biosynthesis, D-glucose-1P => trehalose (module M00565, complete in this genome)]
(1) D-Glucose 1-phosphate => ADP-glucose. ATP + D-Glucose 1-phosphate <=> Diphosphate + ADP-glucose (R00948, EC 2.7.7.27). Catalysed by glucose-1-phosphate adenylyltransferase: RG1141_CH30450.
(2) ADP-glucose => Amylose. ADP-glucose + Amylose <=> ADP + Amylose (R02421, EC 2.4.1.21). Catalysed by starch synthase: RG1141_CH30460, RG1141_CH32340.
(3) Amylose <=> Starch (R02110, EC 2.4.1.18). Catalysed by 1,4-alpha-glucan branching enzyme: RG1141_CH05660, RG1141_CH30440.
(4) Starch => Maltodextrin. Starch + n H2O <=> (n+1) Maltodextrin (R11261, EC 3.2.1.68). Catalysed by isoamylase: glgX (RG1141_CH32350).
(5) Maltodextrin <=> 1-alpha-D-[(1->4)-alpha-D-Glucosyl](n-1)-alpha-D-glucopyranoside (R01824, EC 5.4.99.15). Catalysed by (1->4)-alpha-D-glucan 1-alpha-D-glucosylmutase: RG1141_CH28290.
(6) 1-alpha-D-[(1->4)-alpha-D-Glucosyl](n-1)-alpha-D-glucopyranoside => alpha,alpha-Trehalose. 1-alpha-D-[(1->4)-alpha-D-Glucosyl](n-1)-alpha-D-glucopyranoside + H2O <=> alpha,alpha-Trehalose + Maltodextrin (R11256, EC 3.2.1.141). Catalysed by maltooligosyltrehalose trehalohydrolase: RG1141_CH28280.

[Glycogen degradation, glycogen => glucose-6P (module M00855, partly present)]
(1) Starch => D-Glucose 1-phosphate. Starch + Orthophosphate <=> Amylose + D-Glucose 1-phosphate (R02111, EC 2.4.1.1). Catalysed by glycogen phosphorylase: RG1141_CH30430; glycogen debranching enzyme: glgX (RG1141_CH30490).
(2) D-Glucose 1-phosphate <=> D-Glucose 6-phosphate (R08639, EC 5.4.2.2). Catalysed by phosphoglucomutase: RG1141_CH30470.

[Further reactions]
D-Glucose 1-phosphate => UDP-glucose. UTP + D-Glucose 1-phosphate <=> Diphosphate + UDP-glucose (R00289, EC 2.7.7.9). Catalysed by UTP--glucose-1-phosphate uridylyltransferase: RG1141_CH30030, exoN (RG1141_CH33460).
D-Glucose 1-phosphate => CDP-glucose. CTP + D-Glucose 1-phosphate <=> Diphosphate + CDP-glucose (R00956, EC 2.7.7.33). Catalysed by glucose-1-phosphate cytidylyltransferase: RG1141_CH02490.
D-Glucose => D-Glucose 6-phosphate. ATP + D-Glucose <=> ADP + D-Glucose 6-phosphate (R00299, EC 2.7.1.2). Catalysed by glucokinase: RG1141_CH43040.
D-Glucose + ADP-glucose => alpha,alpha-Trehalose. ADP-glucose + D-Glucose <=> alpha,alpha-Trehalose + ADP (R08946, EC 2.4.1.245). Catalysed by trehalose synthase: RG1141_PA10020.
D-Glucose + UDP-glucose => alpha,alpha-Trehalose. UDP-glucose + D-Glucose <=> alpha,alpha-Trehalose + UDP (R11306, EC 2.4.1.245). Catalysed by trehalose synthase: RG1141_PA10020.
D-Glucose 6-phosphate <=> D-Fructose 6-phosphate (R00771, EC 5.3.1.9). Catalysed by glucose-6-phosphate isomerase: RG1141_CH00890.
UDP-glucose + D-Glucose 6-phosphate => alpha,alpha'-Trehalose 6-phosphate. UDP-glucose + alpha-D-Glucose 6-phosphate <=> UDP + alpha,alpha'-Trehalose 6-phosphate (R02737, EC 2.4.1.15). Catalysed by trehalose 6-phosphate synthase: RG1141_CH45120.
alpha,alpha'-Trehalose 6-phosphate => alpha,alpha-Trehalose. alpha,alpha'-Trehalose 6-phosphate + H2O <=> alpha,alpha-Trehalose + Orthophosphate (R02778, EC 3.1.3.12). Catalysed by trehalose 6-phosphate phosphatase: RG1141_CH45130.
alpha-Maltose 1-phosphate => Amylose. alpha-Maltose 1-phosphate + Amylose(n) <=> Orthophosphate + Amylose(n+2) (R09994, EC 2.4.99.16). Catalysed by starch synthase (maltosyl-transferring): RG1141_CH05680.
Cellobiose => D-Glucose. Cellobiose + H2O <=> 2 D-Glucose (R00306, EC 3.2.1.21). Catalysed by beta-glucosidase: RG1141_CH31140.
Cellulose => Cellodextrin. Cellulose + H2O <=> Cellulose + Cellodextrin (R11307, EC 3.2.1.4). Catalysed by endoglucanase: RG1141_CH32600.
Cellodextrin => Cellobiose + D-Glucose. Cellodextrin + (n-2) H2O <=> (n-2) D-Glucose + Cellobiose (R02887, EC 3.2.1.21). Catalysed by beta-glucosidase: RG1141_CH31140.
Cellodextrin <=> Cellobiose (R11308, EC 3.2.1.4). Catalysed by endoglucanase: RG1141_CH32600.
Starch <=> Dextrin + Maltose (R02112, EC 3.2.1.1). Catalysed by maltose alpha-D-glucosyltransferase / alpha-amylase: RG1141_CH05670, RG1141_CH27420.
Maltose => D-Glucose. Maltose + H2O <=> 2 D-Glucose (R00028, EC 3.2.1.20). Catalysed by alpha-glucosidase: RG1141_CH02830, RG1141_CH26100.
Maltose <=> alpha,alpha-Trehalose (R01557, EC 5.4.99.16). Catalysed by maltose alpha-D-glucosyltransferase / alpha-amylase: RG1141_CH05670, RG1141_CH27420.
Dextrin => D-Glucose. Dextrin + H2O <=> D-Glucose + Dextrin (R01791, EC 3.2.1.10). Catalysed by oligo-1,6-glucosidase: RG1141_PA01510.
Maltodextrin => Maltose. Maltodextrin + H2O <=> Maltose (R11262, EC 3.2.1.1). Catalysed by maltose alpha-D-glucosyltransferase / alpha-amylase: RG1141_CH05670, RG1141_CH27420.
Sucrose => D-Glucose + D-Fructose. Sucrose + H2O <=> D-Fructose + D-Glucose (R00801, EC 3.2.1.10, 3.2.1.20). Catalysed by oligo-1,6-glucosidase: RG1141_PA01510; alpha-glucosidase: RG1141_CH02830, RG1141_CH26100.
D-Fructose => D-Fructose 6-phosphate. ATP + D-Fructose <=> ADP + D-Fructose 6-phosphate (R00760, EC 2.7.1.4). Catalysed by fructokinase: RG1141_CH00880.
Isomaltose => D-Glucose. Isomaltose + H2O <=> alpha-D-Glucose + D-Glucose (R01718, EC 3.2.1.10). Catalysed by oligo-1,6-glucosidase: RG1141_PA01510.
UDP-glucose => Cellulose. UDP-glucose + Cellulose <=> UDP + Cellulose (R02889, EC 2.4.1.12). Catalysed by cellulose synthase (UDP-forming): RG1141_PA10800.
beta-D-Glucoside => D-Glucose. beta-D-Glucoside + H2O <=> D-Glucose + ROH (R03527, EC 3.2.1.21). Catalysed by beta-glucosidase: RG1141_CH31140.

[Modules complete in this genome]
Trehalose biosynthesis, D-glucose-1P => trehalose (M00565)
Glycogen biosynthesis, glucose-1P => glycogen/starch (M00854)
